Aminoacyl-tRNA biosynthesis - Psychroflexus sp. ALD_RP9
KEGG pathway psyd00970
Organism: Psychroflexus sp. ALD_RP9 (Prokaryotes > Bacteria > Bacteroidota > Psychroflexus)
Projected from a reference pathway through KEGG orthologs, so not all of it need apply to this organism.
Only part of this genome's gene assignments is listed here.
Class: Genetic Information Processing > Translation

[Reactions]
* L-Tyrosine => L-Tyrosyl-tRNA(Tyr). ATP + L-Tyrosine + tRNA(Tyr) <=> AMP + Diphosphate + L-Tyrosyl-tRNA(Tyr) (R02918, EC 6.1.1.1). Catalysed by tyrosyl-tRNA synthetase: IMZ30_06870.
* L-Alanine => L-Alanyl-tRNA. ATP + L-Alanine + tRNA(Ala) <=> AMP + Diphosphate + L-Alanyl-tRNA (R03038, EC 6.1.1.7). Catalysed by alanyl-tRNA synthetase: alaS (IMZ30_02890).
* L-Arginine => L-Arginyl-tRNA(Arg). ATP + L-Arginine + tRNA(Arg) <=> AMP + Diphosphate + L-Arginyl-tRNA(Arg) (R03646, EC 6.1.1.19). Catalysed by arginyl-tRNA synthetase: IMZ30_02045.
* L-Asparagine => L-Asparaginyl-tRNA(Asn). ATP + L-Asparagine + tRNA(Asn) <=> AMP + Diphosphate + L-Asparaginyl-tRNA(Asn) (R03648, EC 6.1.1.22). Catalysed by asparaginyl-tRNA synthetase: asnS (IMZ30_03475).
* L-Cysteine => L-Cysteinyl-tRNA(Cys). ATP + L-Cysteine + tRNA(Cys) <=> AMP + Diphosphate + L-Cysteinyl-tRNA(Cys) (R03650, EC 6.1.1.16). Catalysed by cysteinyl-tRNA synthetase: IMZ30_08460.
* L-Glutamine => Glutaminyl-tRNA. ATP + L-Glutamine + tRNA(Gln) <=> AMP + Diphosphate + Glutaminyl-tRNA (R03652, EC 6.1.1.18). Catalysed by glutaminyl-tRNA synthetase: IMZ30_03845.
* Glycine => Glycyl-tRNA(Gly). ATP + Glycine + tRNA(Gly) <=> AMP + Diphosphate + Glycyl-tRNA(Gly) (R03654, EC 6.1.1.14). Catalysed by glycyl-tRNA synthetase: IMZ30_05025.
* L-Histidine => L-Histidyl-tRNA(His). ATP + L-Histidine + tRNA(His) <=> AMP + Diphosphate + L-Histidyl-tRNA(His) (R03655, EC 6.1.1.21). Catalysed by histidyl-tRNA synthetase: IMZ30_01030.
* L-Isoleucine => L-Isoleucyl-tRNA(Ile). ATP + L-Isoleucine + tRNA(Ile) <=> AMP + Diphosphate + L-Isoleucyl-tRNA(Ile) (R03656, EC 6.1.1.5). Catalysed by isoleucyl-tRNA synthetase: IMZ30_06395.
* L-Leucine => L-Leucyl-tRNA. ATP + L-Leucine + tRNA(Leu) <=> AMP + Diphosphate + L-Leucyl-tRNA (R03657, EC 6.1.1.4). Catalysed by leucyl-tRNA synthetase: IMZ30_06300.
* L-Lysine => L-Lysyl-tRNA. ATP + L-Lysine + tRNA(Lys) <=> AMP + Diphosphate + L-Lysyl-tRNA (R03658, EC 6.1.1.6). Catalysed by lysyl-tRNA synthetase, class II: lysS (IMZ30_05990).
* L-Methionine => L-Methionyl-tRNA. ATP + L-Methionine + tRNA(Met) <=> AMP + Diphosphate + L-Methionyl-tRNA (R03659, EC 6.1.1.10). Catalysed by methionyl-tRNA synthetase: metG (IMZ30_04980).
* L-Methionyl-tRNA + 10-Formyltetrahydrofolate <=> Tetrahydrofolate + N-Formylmethionyl-tRNA (R03940, EC 2.1.2.9). Catalysed by methionyl-tRNA formyltransferase: IMZ30_00985, IMZ30_04770.
* L-Phenylalanine => L-Phenylalanyl-tRNA(Phe). ATP + L-Phenylalanine + tRNA(Phe) <=> AMP + Diphosphate + L-Phenylalanyl-tRNA(Phe) (R03660, EC 6.1.1.20). Catalysed by phenylalanyl-tRNA synthetase alpha chain: pheS (IMZ30_04040); phenylalanyl-tRNA synthetase beta chain: IMZ30_01325.
* L-Proline => L-Prolyl-tRNA(Pro). ATP + L-Proline + tRNA(Pro) <=> AMP + Diphosphate + L-Prolyl-tRNA(Pro) (R03661, EC 6.1.1.15). Catalysed by prolyl-tRNA synthetase: IMZ30_01140.
* L-Serine => L-Seryl-tRNA(Ser). ATP + L-Serine + tRNA(Ser) <=> AMP + Diphosphate + L-Seryl-tRNA(Ser) (R03662, EC 6.1.1.11). Catalysed by seryl-tRNA synthetase: serS (IMZ30_05940).
* L-Threonine => L-Threonyl-tRNA(Thr). ATP + L-Threonine + tRNA(Thr) <=> AMP + Diphosphate + L-Threonyl-tRNA(Thr) (R03663, EC 6.1.1.3). Catalysed by threonyl-tRNA synthetase: thrS (IMZ30_02475).
* L-Tryptophan => L-Tryptophanyl-tRNA(Trp). ATP + L-Tryptophan + tRNA(Trp) <=> AMP + Diphosphate + L-Tryptophanyl-tRNA(Trp) (R03664, EC 6.1.1.2). Catalysed by tryptophanyl-tRNA synthetase: trpS (IMZ30_05855).
* L-Valine => L-Valyl-tRNA(Val). ATP + L-Valine + tRNA(Val) <=> AMP + Diphosphate + L-Valyl-tRNA(Val) (R03665, EC 6.1.1.9). Catalysed by valyl-tRNA synthetase: IMZ30_01260.
* L-Aspartate => L-Aspartyl-tRNA(Asp). tRNA(Asp) + L-Aspartate + ATP <=> L-Aspartyl-tRNA(Asp) + Diphosphate + AMP (R05577, EC 6.1.1.12). Catalysed by aspartyl-tRNA synthetase: aspS (IMZ30_06250).
* L-Glutamate => L-Glutamyl-tRNA(Glu). tRNA(Glu) + L-Glutamate + ATP <=> L-Glutamyl-tRNA(Glu) + Diphosphate + AMP (R05578, EC 6.1.1.17). Catalysed by glutamyl-tRNA synthetase: IMZ30_05285.
* L-Serine => L-Seryl-tRNA(Sec). ATP + L-Serine + tRNA(Sec) <=> AMP + Diphosphate + L-Seryl-tRNA(Sec) (R08218, EC 6.1.1.11). Catalysed by seryl-tRNA synthetase: serS.

[Other genes on the map]
* IMZ30_08190: tRNA-Trp [K14235]
